Phospholipid biosynthesis in Thiomonas intermedia ATCC 15466

Genome GCF_002028405.1 (Betaproteobacteria); 7 of 8 orthologous groups present.

- PlsC, 1-acyl-sn-glycerol-3-phosphate acyltransferase (COG0204; EC 2.3.1.51): BVH73_RS08630 (WP_079417868.1, 245 aa), BVH73_RS10705 (WP_079418524.1, 280 aa), BVH73_RS12095 (WP_079419007.1, 268 aa)
- CdsA, CDP-diglyceride synthetase (COG0575; EC 2.7.7.41): BVH73_RS02410 (WP_079415765.1, 280 aa)
- Cls, Phosphatidylserine/phosphatidylglycerophosphate/cardiolipin synthase (COG1502; EC 2.7.8.8): BVH73_RS06510 (WP_079417186.1, 197 aa), BVH73_RS06705 (WP_079417255.1, 448 aa), BVH73_RS08640 (WP_079417872.1, 474 aa)
- Psd, Phosphatidylserine decarboxylase (COG0688; EC 4.1.1.65): BVH73_RS03315 (WP_079416062.1, 213 aa)
- PgsA, Phosphatidylglycerophosphate synthase (COG0558; EC 2.7.8.5): BVH73_RS00935 (WP_079415284.1, 192 aa)
- PgpA, Phosphatidylglycerophosphatase A (COG1267; EC 3.1.3.27): BVH73_RS09020 (WP_079417975.1, 173 aa)
- PgpB, Membrane-associated phospholipid phosphatase (COG0671; EC 3.1.3.27): BVH73_RS03355 (WP_079416072.1, 196 aa)
Not found in this genome: PlsB (COG2937)
